Organism: Papaver somniferum

Inferred computationally, by protein orthology, from the curated rice pathway; names of forms and residue numbers follow that pathway's proteins.

Steps in order:

Step 1: Mannokinase
Equation: Man + ATP -> Man6P + ADP
Compartment: cytosol
Enzyme or catalyst: LOC113320105, mannokinase activity (EC 2.7.1.7)
Where:
  Man = D-mannopyranose
  Man6P = D-mannopyranose 6-phosphate(2-)
Leads to: step 2
Leads on, in another pathway, to: Conversion of M6P to M1P; Conversion of F6P to M6P

Step 2: mannose-6-phosphate->fructose-6-phosphate
Equation: Man6P -> Fru(6)P
Compartment: cytosol
Where:
  Fru(6)P = beta-D-fructofuranose 6-phosphate(2-)
Follows, from another pathway: Conversion of G6P to F6P

Members (1): LOC113320105

These steps make up the pathway: Mannose degradation
Plant Reactome R-PSO-1119595; GO: mannose catabolic process (GO:0019309)

Part of: Carbohydrate metabolism